Organism: Phytophthora aleatoria. Proteins placed by automatic annotation (unreviewed entries).

Sub-pathway: L-homoserine from L-aspartate
Step 3 of 3: homoserine dehydrogenase (EC 1.1.1.3). Genes: JG688_00012857 (A0A8J5IA80)
  L-homoserine + NADP(+) = L-aspartate 4-semialdehyde + NADPH + H(+) [RHEA:15761]

Pathway: L-methionine biosynthesis via de novo pathway (amino-acid biosynthesis) in Phytophthora aleatoria.
